One subsystem of AGORA2 Lactobacillus casei ERR2221325, a genome-scale metabolic model of Lactobacillus casei ERR2221325, version 2.01: 8 reactions and 6 genes.
Reactions are grouped by the subsystem they have in other AGORA2 strains.

reaction | equation | compartment | EC | gene rule | PMID
acyl-carrier protein synthase | apoprotein + CoA → acyl carrier protein + H+ + adenosine 3,5-bismonophosphate(4-) | cytoplasm | 2.7.8.7 | ERR2221325.contigs.RAST.CDS.1997 | -
2 dehydropantoate 2 reductase | 2-Dehydropantoate + H+ + NADPH ⇌ NADP+ + (R)-Pantoate | cytoplasm | 1.1.1.169 | ERR2221325.contigs.RAST.CDS.2951 | -
Pantothenate Kinase | ATP + (R)-Pantothenate → D-4-Phosphopantothenate + ADP + H+ | cytoplasm | 2.7.1.33 | ERR2221325.contigs.RAST.CDS.298 | -
Phosphopantothenate-Cysteine Ligase | D-4-Phosphopantothenate + ATP + L-cysteine → N-((R)-4-Phosphopantothenoyl)-L-cysteine + AMP + H+ + Diphosphate | cytoplasm | 6.3.2.-, 6.3.2.5 | ERR2221325.contigs.RAST.CDS.3135 | -
Phosphopantothenoylcysteine Decarboxylase | N-((R)-4-Phosphopantothenoyl)-L-cysteine + H+ → CO2 + Pantetheine 4-phosphate | cytoplasm | 4.1.1.36 | ERR2221325.contigs.RAST.CDS.3135 and ERR2221325.contigs.RAST.CDS.3135 | -
Phosphopantetheine Adenylyltransferase (Ec 2.7.7.3) | ATP + H+ + Pantetheine 4-phosphate → Dephospho-CoA + Diphosphate | cytoplasm | - | ERR2221325.contigs.RAST.CDS.2831 | -
Dephospho Coenzyme A Kinase | ATP + Dephospho-CoA → ADP + CoA + H+ | cytoplasm | 2.7.1.24 | ERR2221325.contigs.RAST.CDS.3215 | -
(R)-4-Phosphopantothenate:L-Cysteine Ligase Ec:6.3.2.5 | D-4-Phosphopantothenate + CTP + L-cysteine → N-((R)-4-Phosphopantothenoyl)-L-cysteine + CMP + H+ + Diphosphate | cytoplasm | 6.3.2.5 | ERR2221325.contigs.RAST.CDS.3135 | -

Genes: ERR2221325.contigs.RAST.CDS.1997, ERR2221325.contigs.RAST.CDS.3215, ERR2221325.contigs.RAST.CDS.2951, ERR2221325.contigs.RAST.CDS.298, ERR2221325.contigs.RAST.CDS.3135, ERR2221325.contigs.RAST.CDS.2831

Subsystem: CoA synthesis